A KEGG organism pathway
Organism: Coriobacterium glomerans (Prokaryotes > Bacteria > Actinomycetota > Coriobacterium)
Projected from a reference pathway through KEGG orthologs, so not all of it need apply to this organism.
Only part of this genome's gene assignments is listed here.

Reactions:
- L-Glutamate => L-Glutamyl 5-phosphate. ATP + L-Glutamate <=> ADP + L-Glutamyl 5-phosphate (R00239, EC 2.7.2.11). Catalysed by glutamate 5-kinase: Corgl_0669.
- L-Glutamyl 5-phosphate => L-Glutamate 5-semialdehyde. L-Glutamate 5-semialdehyde + Orthophosphate + NADP+ <=> L-Glutamyl 5-phosphate + NADPH + H+ (R03313, EC 1.2.1.41). Catalysed by glutamate-5-semialdehyde dehydrogenase: Corgl_0670.

The pathway described above: Carbapenem biosynthesis - Coriobacterium glomerans
KEGG pathway cgo00332
Class: Metabolism > Biosynthesis of other secondary metabolites

Carbapenems are broad-spectrum beta-lactam antibiotics, which are often considered as the antibiotics of last resort. A naturally occurring carbapenem, thienamycin, was first discovered in Streptomyces cattleya. This diagram shows how a simple carbapenem, carbapenem-3-carboxylate, is synthesized from malonyl-CoA and pyrroline-5-carboxylate. For structurally complex carbapenems, such as thienamycin, olivanic acid, epi-thienamycin and carbapenems of the OA-6129 group, uncertainty remains about the mechanism and timing for the inversion of the C-5 carbapenam bridgehead, the desaturation of the C-2/C-3 bond and the attachment of the C-2 and C-6 side chains.
